One subsystem of EMBL GEMs Psychrobacter phenylpyruvicus DSM 7000 NBRC 102152, a genome-scale metabolic model of Psychrobacter phenylpyruvicus DSM 7000 NBRC 102152: 4 reactions and 4 genes.
The model file names no subsystems; reactions are grouped by the subsystem or pathway that their identifiers have in BiGG, VMH, KEGG or MetaCyc, so a group may be only a fragment of its pathway.

reaction | equation | compartment | EC | gene rule | PMID
Allantoinase | Allantoin + H2O → Allantoate + H+ | cytosol | 3.5.2.5 | WP_037031507.1 | -
GLYCL 2 | CO2 + 5,10-Methylenetetrahydrofolate + NADH + Ammonium → Glycine + NAD+ + 5,6,7,8-Tetrahydrofolate | cytosol | 2.1.2.10 | WP_028859305.1 | -
Ferredoxin-nitrate reductase | 2 H+ + Nitrate + 2 Reduced ferredoxin → H2O + Nitrite + 2 Oxidized ferredoxin | cytosol | 1.7.7.2 | WP_051584371.1 | -
Ureidoglycolate hydrolase | 2 H+ + H2O + (-)-Ureidoglycolate → CO2 + Glyoxylate + 2 Ammonium | cytosol | 3.5.3.19 | WP_028858101.1 | -

Genes: WP_037031507.1, WP_028859305.1, WP_051584371.1, WP_028858101.1

Subsystem: Nitrogen metabolism